EMBL GEMs Thalassotalea crassostreae LPB0090: Reactions with no subsystem
Organism: Thalassotalea crassostreae LPB0090
17 reactions and 12 genes.

1. Alcohol dehydrogenase (propanol) (ALCD3), EC 1.1.1.202
   Nicotinamide adenine dinucleotide + 1-Propanol <-> H+ + Nicotinamide adenine dinucleotide - reduced + Propanal  (cytosol)
   Genes: WP_068544489.1

2. 3 hydroxyacyl CoA dehydratase  3 hydroxydodecanoyl CoA (ECOAH5_2)
   (S)-3-Hydroxydodecanoyl-CoA <-> H2O + Trans Dodec 2 enoyl CoA  (cytosol)
   Genes: WP_068546862.1

3. Glutaredoxin reductase (GRXR), EC 1.8.4.2
   Glutaredoxin (oxidized) + 2 Reduced glutathione -> Glutaredoxin (reduced) + Oxidized glutathione  (cytosol)
   Genes: WP_068544401.1 or WP_068545274.1

4. SCYSSL (SCYSSL_1)
   2 Reduced glutathione + S-Sulfo-L-cysteine <-> L-Cysteine + Oxidized glutathione + H+ + Sulfite  (cytosol)

5. Biomass reaction (Growth)
   0.000215957 10-Formyltetrahydrofolate + 0.497466 L-Alanine + 0.000215957 S-Adenosyl-L-methionine + 0.286451 L-Arginine + 0.233442 L-Asparagine + 0.233442 L-Aspartate + 52.4155 ATP + 0.00504062 Calcium + 0.00504062 Chloride + 0.000557809 Coenzyme A + 9.68419e-05 Co2+ + 0.129292 CTP + 0.000686609 Cu2+ + 0.0886878 L-Cysteine + 0.0253397 DATP + 0.0261638 DCTP + 0.0261638 DGTP + 0.0253397 DTTP + 0.000215957 Flavin adenine dinucleotide oxidized + 0.00650293 Fe2+ + 0.00756142 Fe3+ + 0.254849 L-Glutamine + 0.254849 L-Glutamate + 0.59329 Glycine + 0.208303 GTP + 47.0666 H2O + 0.0917461 L-Histidine + 0.281354 L-Isoleucine + 0.189029 Potassium + 0.436303 L-Leucine + 0.332324 L-Lysine + 0.148832 L-Methionine + 0.00840103 Magnesium + 0.000215957 5,10-Methylenetetrahydrofolate + 0.000669178 Mn2+ + 9.68419e-05 Menaquinol 8 + 0.00177318 Nicotinamide adenine dinucleotide + 0.000432883 Nicotinamide adenine dinucleotide phosphate + 0.179414 L-Phenylalanine + 0.214074 L-Proline + 0.000215957 Pyridoxal 5'-phosphate + 0.000215957 Riboflavin + 0.208977 L-Serine + 0.004201 Sulfate + 0.000215957 5,6,7,8-Tetrahydrofolate + 0.000215957 Thiamine diphosphate + 0.245675 L-Threonine + 0.0550478 L-Tryptophan + 0.133541 L-Tyrosine + 0.0968419 Undecaprenyl-diphospho-N-acetylmuramoyl-(N-acetylglucosamine)-L-ala-D-glu-meso-2,6-diaminopimeloyl-D-ala-D-ala + 0.139553 UTP + 0.409798 L-Valine + 0.000330231 Zinc -> 52.2462 ADP + 52.2462 H+ + 52.242 Phosphate + 0.749462 Diphosphate  (cytosol)

6. Glutathione peroxidase (GTHPe_1)
   Oxidized glutathione + 2 H2O <-> 2 Reduced glutathione + Hydrogen peroxide  (extracellular space)
   Genes: WP_068547571.1

7. Acetohydroxy acid isomeroreductase (KARA1i), EC 1.1.1.86
   (S)-2-Acetolactate + H+ + Nicotinamide adenine dinucleotide phosphate - reduced -> (R)-2,3-Dihydroxy-3-methylbutanoate + Nicotinamide adenine dinucleotide phosphate  (cytosol)
   Genes: WP_068546270.1

8. 3-ketoacyl-CoA thiolase (KAT2), EC 2.3.1.9
   3-Oxohexanoyl-CoA + Coenzyme A -> Acetyl-CoA + Butanoyl-CoA  (cytosol)
   Genes: WP_068544246.1 or WP_068546864.1 or WP_068547884.1

9. Hydroxymethylglutaryl CoA synthase (ir) (HMGCOASi), EC 2.3.3.10
   Acetoacetyl-CoA + Acetyl-CoA + H2O -> Coenzyme A + H+ + Hydroxymethylglutaryl CoA  (cytosol)

10. 3-ketoacyl-CoA thiolase (KAT3), EC 2.3.1.9
   3-Oxooctanoyl-CoA + Coenzyme A -> Acetyl-CoA + Hexanoyl-CoA (n-C6:0CoA)  (cytosol)
   Genes: WP_068544246.1 or WP_068547884.1

11. 3-ketoacyl-CoA thiolase (KAT4), EC 2.3.1.9
   3-Oxodecanoyl-CoA + Coenzyme A -> Acetyl-CoA + Octanoyl-CoA (n-C8:0CoA)  (cytosol)
   Genes: WP_068544246.1 or WP_068547884.1

12. 3-ketoacyl-CoA thiolase (KAT5), EC 2.3.1.9
   3-Oxododecanoyl-CoA + Coenzyme A -> Acetyl-CoA + Decanoyl-CoA (n-C10:0CoA)  (cytosol)
   Genes: WP_068544246.1 or WP_068547884.1

13. 3-ketoacyl-CoA thiolase (KAT6), EC 2.3.1.9
   3-Oxotetradecanoyl-CoA + Coenzyme A -> Acetyl-CoA + Dodecanoyl-CoA (n-C12:0CoA)  (cytosol)
   Genes: WP_068544246.1 or WP_068547884.1

14. 3-ketoacyl-CoA thiolase (KAT7), EC 2.3.1.9
   3-Oxohexadecanoyl-CoA + Coenzyme A -> Acetyl-CoA + Tetradecanoyl-CoA (n-C14:0CoA)  (cytosol)
   Genes: WP_068544246.1 or WP_068547884.1

15. OP4ENH3, EC 4.2.1.80
   H2O + 2-Oxopent-4-enoate -> 4-Hydroxy-2-oxopentanoate  (cytosol)
   Genes: WP_068545833.1

16. HOPNTAL3, EC 4.1.3.39
   4-Hydroxy-2-oxopentanoate -> Acetaldehyde + Pyruvate  (cytosol)
   Genes: WP_068547191.1

17. Succinyldiaminopimelate transaminase (SDPTAi), EC 2.6.1.17
   L-Glutamate + N-Succinyl-2-L-amino-6-oxoheptanedioate -> 2-Oxoglutarate + N-Succinyl-LL-2,6-diaminoheptanedioate  (cytosol)
   Genes: WP_068547871.1

Genes: WP_068544489.1, WP_068546862.1, WP_068544401.1, WP_068545274.1, WP_068547571.1, WP_068547191.1, WP_068546270.1, WP_068544246.1, WP_068546864.1, WP_068547884.1, WP_068545833.1, WP_068547871.1